EMBL GEMs Pseudovibrio ascidiaceicola DSM 16392: Oxidative Phosphorylation
Organism: Pseudovibrio ascidiaceicola DSM 16392
28 reactions and 31 genes.
The model file names no subsystems; reactions are grouped by the subsystem or pathway that their identifiers have in BiGG, VMH, KEGG or MetaCyc, so a group may be only a fragment of its pathway.

1. Cytochrome oxidase bd (ubiquinol-8: 2 protons) (periplasm)
   2 H+ [cytosol] + 0.5 O2 [cytosol] + Ubiquinol-8 [cytosol] => H2O [cytosol] + Ubiquinone-8 [cytosol] + 2 H+ [periplasm]
   Genes: WP_093517671.1 and WP_093517673.1

2. Cytochrome oxidase bo3 (ubiquinol-8: 4 protons) (periplasm)
   4 H+ [cytosol] + 0.5 O2 [cytosol] + Ubiquinol-8 [cytosol] => H2O [cytosol] + Ubiquinone-8 [cytosol] + 4 H+ [periplasm]
   Genes: WP_063297122.1 and WP_063310626.1 and WP_093519391.1 and WP_093519719.1

3. Glycerol-3-phosphate dehydrogenase (ubiquinone-8)
   Glycerol 3-phosphate + Ubiquinone-8 => Dihydroxyacetone phosphate + Ubiquinol-8  (cytosol)
   Genes: WP_093517739.1 or WP_093520279.1

4. D-lactate dehydrogenase
   D-Lactate + Ubiquinone-8 => Pyruvate + Ubiquinol-8  (cytosol)
   Genes: WP_093522396.1

5. L-Lactate dehydrogenase (ubiquinone), EC 1.1.2.3
   L-Lactate + Ubiquinone-8 => Pyruvate + Ubiquinol-8  (cytosol)
   Genes: WP_057461904.1

6. NADH dehydrogenase (ubiquinone-8 )
   H+ + NADH + Ubiquinone-8 => NAD+ + Ubiquinol-8  (cytosol)
   Genes: WP_093521064.1

7. NADPH Quinone Reductase (Ubiquinone-8)
   H+ + NADPH + Ubiquinone-8 => NADP+ + Ubiquinol-8  (cytosol)
   Genes: WP_093521752.1

8. NAD transhydrogenase, EC 1.6.1.3
   NAD+ + NADPH => NADH + NADP+  (cytosol)
   Genes: WP_093519484.1 and WP_093519486.1

9. Nitrate reductase (Ubiquinol-8)
   2 H+ [cytosol] + Nitrate [cytosol] + Ubiquinol-8 [cytosol] => H2O [cytosol] + Nitrite [cytosol] + Ubiquinone-8 [cytosol] + 2 H+ [extracellular space]
   Genes: WP_063299431.1 and WP_063299433.1 and WP_093516736.1 and WP_093516737.1

10. Nitrate reductase (Ubiquinol-8) (periplasm)
   2 H+ [cytosol] + Nitrate [cytosol] + Ubiquinol-8 [cytosol] => H2O [cytosol] + Nitrite [cytosol] + Ubiquinone-8 [cytosol] + 2 H+ [periplasm]
   Genes: WP_063299431.1 and WP_063299433.1 and WP_093516736.1 and WP_093516737.1

11. QRr
   H+ + NADPH + Ubiquinone => NADP+ + Ubiquinol  (cytosol)
   Genes: WP_093520258.1

12. Tetrathionate Dehydrogenase ubiquinone 8  periplasm
   Ubiquinol-8 [cytosol] + Tetrathionate [periplasm] => Ubiquinone-8 [cytosol] + 2 H+ [periplasm] + 2 Thiosulfate [periplasm]

13. NAD(P) transhydrogenase, EC 1.6.1.1
   NADH [cytosol] + NADP+ [cytosol] + 2 H+ [extracellular space] => 2 H+ [cytosol] + NAD+ [cytosol] + NADPH [cytosol]
   Genes: WP_093519484.1 and WP_093519486.1

14. NAD(P) transhydrogenase (periplasm), EC 1.6.1.1
   NADH [cytosol] + NADP+ [cytosol] + 2 H+ [periplasm] => 2 H+ [cytosol] + NAD+ [cytosol] + NADPH [cytosol]
   Genes: WP_093519484.1 and WP_093519486.1

15. Thioredoxin reductase (NADPH), EC 1.8.1.9
   H+ + NADPH + Oxidized thioredoxin => NADP+ + Reduced thioredoxin  (cytosol)
   Genes: WP_063301252.1 or WP_093519793.1 or (WP_063286502.1 and WP_063301252.1) or (WP_063301252.1 and WP_093515948.1)

16. CYO1a
   2 H+ [cytosol] + 2 Ferricytochrome c [cytosol] + Ubiquinol [cytosol] => 2 H+ [extracellular space] + 2 Ferrocytochrome c C42H53FeN8O6S2 [cytosol] + Ubiquinone [cytosol]

17. CYO1b
   0.5 O2 + 2 Ferrocytochrome c C42H53FeN8O6S2 => H2O + 2 Ferricytochrome c  (cytosol)
   Genes: WP_063287202.1 and WP_063293733.1 and WP_063293734.1 and WP_093517441.1

18. Glycerol-3-phosphate dehydrogenase (menaquinone-8)
   Glycerol 3-phosphate + Menaquinone 8 => Dihydroxyacetone phosphate + Menaquinol 8  (cytosol)
   Genes: WP_093517739.1

19. Nitrate reductase (Menaquinol-8)
   2 H+ [cytosol] + Menaquinol 8 [cytosol] + Nitrate [cytosol] => H2O [cytosol] + Menaquinone 8 [cytosol] + Nitrite [cytosol] + 2 H+ [extracellular space]
   Genes: WP_063299431.1 and WP_063299433.1 and WP_093516736.1 and WP_093516737.1

20. L-Lactate dehydrogenase (menaquinone), EC 1.1.2.3
   L-Lactate + Menaquinone 8 => Menaquinol 8 + Pyruvate  (cytosol)
   Genes: WP_057461904.1

21. Nitrate reductase (Menaquinol-8) (periplasm)
   2 H+ [cytosol] + Menaquinol 8 [cytosol] + Nitrate [cytosol] => H2O [cytosol] + Menaquinone 8 [cytosol] + Nitrite [cytosol] + 2 H+ [periplasm]
   Genes: WP_063299431.1 and WP_063299433.1 and WP_093516736.1 and WP_093516737.1

22. NADH dehydrogenase (menaquinone-8 & 0 protons)
   H+ + Menaquinone 8 + NADH => Menaquinol 8 + NAD+  (cytosol)
   Genes: WP_093517198.1

23. Trimethylamine N-oxide reductase (menaquinol 8)
   Menaquinol 8 [cytosol] + H+ [extracellular space] + Trimethylamine N-oxide [extracellular space] => Menaquinone 8 [cytosol] + H2O [extracellular space] + Trimethylamine [extracellular space]
   Genes: WP_093521476.1 and WP_093521478.1

24. NADPH Quinone Reductase (Menaquinone-8)
   H+ + Menaquinone 8 + NADPH => Menaquinol 8 + NADP+  (cytosol)
   Genes: WP_093517198.1

25. Trimethylamine N-oxide reductase (menaquinol 8) (periplasm)
   Menaquinol 8 [cytosol] + H+ [periplasm] + Trimethylamine N-oxide [periplasm] => Menaquinone 8 [cytosol] + H2O [periplasm] + Trimethylamine [periplasm]
   Genes: (WP_093518378.1 and WP_093521476.1) or (WP_093521476.1 and WP_093521478.1)

26. Glycerol-3-phosphate dehydrogenase (demethylmenaquinone-8), EC 1.1.99.5
   2-Demethylmenaquinone 8 + Glycerol 3-phosphate => 2-Demethylmenaquinol 8 + Dihydroxyacetone phosphate  (cytosol)
   Genes: WP_093517739.1

27. Trimethylamine N-oxide reductase (demethylmenaquinol 8)
   2-Demethylmenaquinol 8 [cytosol] + H+ [extracellular space] + Trimethylamine N-oxide [extracellular space] => 2-Demethylmenaquinone 8 [cytosol] + H2O [extracellular space] + Trimethylamine [extracellular space]
   Genes: WP_093521476.1 and WP_093521478.1

28. Trimethylamine N-oxide reductase (demethylmenaquinol 8) (periplasm)
   2-Demethylmenaquinol 8 [cytosol] + H+ [periplasm] + Trimethylamine N-oxide [periplasm] => 2-Demethylmenaquinone 8 [cytosol] + H2O [periplasm] + Trimethylamine [periplasm]
   Genes: (WP_093518378.1 and WP_093521476.1) or (WP_093521476.1 and WP_093521478.1)

Genes: WP_063287202.1, WP_063293733.1, WP_063293734.1, WP_093517441.1, WP_093517671.1, WP_093517673.1, WP_063297122.1, WP_063310626.1, WP_093519391.1, WP_093519719.1, WP_093517739.1, WP_093520279.1, WP_093522396.1, WP_057461904.1, WP_093517198.1, WP_093521064.1, WP_093521752.1, WP_093519484.1, WP_093519486.1, WP_063299431.1, WP_063299433.1, WP_093516736.1, WP_093516737.1, WP_093520258.1, WP_093521476.1, WP_093521478.1, WP_093518378.1, WP_063301252.1, WP_093519793.1, WP_063286502.1, WP_093515948.1